Organism: Oryza alta
Source: MapMan bin assignment (PLAZA 5.0)

Genes assigned to this bin (1):
- GWHGAZTO034807

MapMan bin: External stimuli response > gravity > sensing and signalling > ubiquitin protein ligase (SGR9)
Identifier: 26.3.1.1
Parent bin: External stimuli response > gravity > sensing and signalling
